Malonyl-CoA biosynthesis in Prosthecochloris marina

Class: Lipid metabolism. Proteins placed by automatic annotation (unreviewed entries).

Sub-pathway: malonyl-CoA from acetyl-CoA
Step 1 of 1: biotin carboxylase (EC 6.3.4.14). Genes: accC (CR164_05310, A0A317T6S9)
  N(6)-biotinyl-L-lysyl-[protein] + hydrogencarbonate + ATP = N(6)-carboxybiotinyl-L-lysyl-[protein] + ADP + phosphate + H(+) [RHEA:13501]
Step 1 of 1: acetyl-CoA carboxytransferase (EC 2.1.3.15). Genes: CR164_08410 (A0A317T5A3), accA (CR164_05290, A0A317T7A0), accD (CR164_02500, A0A317T7K3)
  N(6)-carboxybiotinyl-L-lysyl-[protein] + acetyl-CoA = N(6)-biotinyl-L-lysyl-[protein] + malonyl-CoA [RHEA:54728]
